One subsystem of BIOMASS (hanpo-GEM), a genome-scale metabolic model of Ogataea polymorpha: 13 reactions and 19 genes.

- ADP + GTP + H+ => P1-(5'-adenosyl),P4-(5'-guanosyl) tetraphosphate + phosphate in the cytoplasm. ATP adenylyltransferase (EC 2.7.7.5, 2.7.7.53), encoded by Hanpo2_12974. Included by getModelFromHomology
- GDP + GTP + H+ => P(1),P(4)-bis(5'-guanosyl) tetraphosphate + phosphate in the cytoplasm. ATP adenylyltransferase (EC 2.7.7.5, 2.7.7.53), encoded by Hanpo2_12974. Included by getModelFromHomology
- L-cysteine + O-acetyl-L-homoserine => acetate + H+ + L-cystathionine in the cytoplasm. cystathionine gamma-synthase (EC 2.5.1.48), encoded by Hanpo2_15783. Included by getModelFromHomology
- ATP + H+ + sulphate => 5'-adenylyl sulfate + diphosphate in the cytoplasm. sulfate adenylyltransferase (EC 2.7.7.4), encoded by Hanpo2_16498. Included by getModelFromHomology
- 5'-adenylyl sulfate + ATP => 3'-phospho-5'-adenylyl sulfate + ADP + H+ in the cytoplasm. adenylyl-sulfate kinase (EC 2.7.1.25), encoded by Hanpo2_25166. Included by getModelFromHomology
- 3'-phospho-5'-adenylyl sulfate + TRX1 => adenosine 3',5'-bismonophosphate + 2 H+ + sulphite + TRX1 disulphide in the cytoplasm. phosphoadenylyl-sulfate reductase (thioredoxin) (EC 1.8.4.8), encoded by (Hanpo2_15714 and Hanpo2_16168) or (Hanpo2_47747 and Hanpo2_16168). Included by getModelFromHomology
- adenosine 3',5'-bismonophosphate + H2O => AMP + phosphate in the cytoplasm. 3',5'-bisphosphate nucleotidase (EC 3.1.3.7), encoded by Hanpo2_92522. Included by getModelFromHomology
- 5 H+ + 3 NADPH + sulphite => 3 H2O + hydrogen sulfide + 3 NADP(+) in the cytoplasm. sulfite reductase (NADPH2) (EC 1.8.1.2), encoded by Hanpo2_99248 and Hanpo2_86546. Included by getModelFromHomology
- ADP + H+ + sulphate => 5'-adenylyl sulfate + phosphate in the cytoplasm. sulfate adenylyltransferase (ADP) (EC 2.7.7.5, 2.7.7.53), encoded by Hanpo2_12974. Included by getModelFromHomology
- (R)-lactate [cytoplasm] + 2 ferricytochrome c [mitochondrion] => 2 ferrocytochrome c [mitochondrion] + pyruvate [cytoplasm]. (R)-lactate:ferricytochrome-c 2-oxidoreductase (EC 1.1.2.4, 1.1.99.-), encoded by Hanpo2_77628 or (Hanpo2_91005 and Hanpo2_83364) or Hanpo2_77628 or (Hanpo2_91005 and Hanpo2_83364) or (Hanpo2_83364 and Hanpo2_96740) or (Hanpo2_96740 and Hanpo2_83364). Included by getModelFromHomology
- 2 ferrocytochrome c + hydrogen peroxide => 2 ferricytochrome c + 2 H2O in the mitochondrion. ferrocytochrome-c:hydrogen-peroxide oxidoreductase (EC 1.11.1.5), encoded by (Hanpo2_83364 and Hanpo2_16567) or Hanpo2_50044 or (Hanpo2_83364 and Hanpo2_16567) or Hanpo2_50044. Included by getModelFromHomology
- (R)-lactate + 2 ferricytochrome c => 2 ferrocytochrome c + pyruvate in the mitochondrion. (R)-lactate:ferricytochrome-c 2-oxidoreductase (EC 1.1.2.4, 1.1.99.-), encoded by (Hanpo2_96740 and Hanpo2_83364) or (Hanpo2_96740 and Hanpo2_83364). Included by getModelFromHomology
- (S)-lactate [cytoplasm] + 2 ferricytochrome c [mitochondrion] => 2 ferrocytochrome c [mitochondrion] + pyruvate [cytoplasm]. (S)-lactate:ferricytochrome-c 2-oxidoreductase (EC 1.1.2.3), encoded by (Hanpo2_83364 and Hanpo2_17558) or Hanpo2_41554 or Hanpo2_98927 or (Hanpo2_83364 and Hanpo2_17558) or Hanpo2_41554 or Hanpo2_98927. Included by getModelFromHomology

Subsystem: Sulfur metabolism